Carbapenem biosynthesis - Kwoniella dendrophila
KEGG pathway kep00332
Organism: Kwoniella dendrophila (Eukaryotes > Fungi > Basidiomycetes > Tremellomycetes)
Derived from the reference map by orthology, which does not show that the pathway is active here.
Class: Metabolism > Biosynthesis of other secondary metabolites

Carbapenems are broad-spectrum beta-lactam antibiotics, which are often considered as the antibiotics of last resort. A naturally occurring carbapenem, thienamycin, was first discovered in Streptomyces cattleya. This diagram shows how a simple carbapenem, carbapenem-3-carboxylate, is synthesized from malonyl-CoA and pyrroline-5-carboxylate. For structurally complex carbapenems, such as thienamycin, olivanic acid, epi-thienamycin and carbapenems of the OA-6129 group, uncertainty remains about the mechanism and timing for the inversion of the C-5 carbapenam bridgehead, the desaturation of the C-2/C-3 bond and the attachment of the C-2 and C-6 side chains.

## Reactions
* L-Glutamate => L-Glutamyl 5-phosphate. ATP + L-Glutamate <=> ADP + L-Glutamyl 5-phosphate (R00239, EC 2.7.2.11). Catalysed by glutamate 5-kinase: L201_000906 (91091578).
* L-Glutamyl 5-phosphate => L-Glutamate 5-semialdehyde. L-Glutamate 5-semialdehyde + Orthophosphate + NADP+ <=> L-Glutamyl 5-phosphate + NADPH + H+ (R03313, EC 1.2.1.41). Catalysed by glutamate-5-semialdehyde dehydrogenase: L201_001999 (91092671).
